Selenocysteinyl-tRNA(Sec) biosynthesis in Tritonibacter horizontis

Class: Aminoacyl-tRNA biosynthesis. Proteins placed by automatic annotation (unreviewed entries).

Sub-pathway: L-seryl-tRNA(Sec) from L-serine and tRNA(Sec)
Step 1 of 1: serine--tRNA ligase (EC 6.1.1.11). Genes: serS (TRIHO_34370, A0A132BTQ4)
  tRNA(Ser) + L-serine + ATP = L-seryl-tRNA(Ser) + AMP + diphosphate + H(+) [RHEA:12292]
  tRNA(Sec) + L-serine + ATP = L-seryl-tRNA(Sec) + AMP + diphosphate + H(+) [RHEA:42580]
